Sphingolipid metabolism - Salinivibrio costicola
KEGG pathway scot00600
Organism: Salinivibrio costicola (Prokaryotes > Bacteria > other Gammaproteobacteria > Salinivibrio)
The steps and any description are KEGG's general ones. This genome's genes are matched to them by orthology.
Class: Metabolism > Lipid metabolism

Reactions
- Gangliotriaosylceramide-II3 sulfate => Lactosylceramide sulfate. Gangliotriaosylceramide-II3 sulfate + H2O <=> Lactosylceramide sulfate + N-Acetyl-D-galactosamine (R12963, EC 3.2.1.52). Catalysed by hexosaminidase: HBA18_08845, HBA18_12720.
- Globoside => alpha-D-Galactosyl-(1->4)-beta-D-galactosyl-(1->4)-beta-D-glucosyl-(1<->1)-ceramide. alpha-D-Galactosyl-(1->4)-beta-D-galactosyl-(1->4)-beta-D-glucosyl-(1<->1)-ceramide + N-Acetyl-D-galactosamine <=> Globoside + H2O (R04184, EC 3.2.1.52). Catalysed by hexosaminidase: HBA18_08845, HBA18_12720.
- N-Acetyl-D-galactosaminyl-(N-acetylneuraminyl)-D-galactosyl-D-glucosylceramide => GM3. N-Acetyl-D-galactosaminyl-(N-acetylneuraminyl)-D-galactosyl-D-glucosylceramide + H2O <=> GM3 + N-Acetyl-D-galactosamine (R04586, EC 3.2.1.52). Catalysed by hexosaminidase: HBA18_08845, HBA18_12720.
- GA2 => Lactosylceramide. GA2 + H2O <=> Lactosylceramide + N-Acetyl-D-galactosamine (R03492, EC 3.2.1.52). Catalysed by hexosaminidase: HBA18_08845, HBA18_12720.

Compounds on the reference map, across all species
L-Serine; Palmitoyl-CoA; N-Acylsphingosine; Sphingosine; Ethanolamine phosphate; Sphingomyelin; Sphinganine; Sphinganine 1-phosphate; Glucosylceramide; Lactosylceramide; Psychosine; Galactosylceramide; 3-Dehydrosphinganine; Ceramide 1-phosphate; D-Glucosylsphingosine; Globoside; Lactosylceramide sulfate; Sphingosyl-phosphocholine; GM3; alpha-D-Galactosyl-(1->4)-beta-D-galactosyl-(1->4)-beta-D-glucosyl-(1<->1)-ceramide; N-Acetyl-D-galactosaminyl-(N-acetylneuraminyl)-D-galactosyl-D-glucosylceramide; D-Galactosyl-N-acetyl-D-galactosaminyl-(N-acetylneuraminyl)-D-galactosyl-D-glucosylceramide; Ceramide 2-aminoethylphosphonate; Ceramide phosphoethanolamine; Sphingosine 1-phosphate; Sulfatide; Digalactosylceramide; Digalactosylceramide sulfate; GM4; GA2; GA1; Dihydroceramide; Phytosphingosine; Phytoceramide; Gangliotriaosylceramide-II3 sulfate

Related pathways
- Glycine, serine and threonine metabolism
